AGORA2 Vibrio campbellii ATCC BAA 1116: Valine, leucine, and isoleucine metabolism
Organism: Vibrio campbellii ATCC BAA 1116
39 reactions and 31 genes.

1. (R)-2,3-Dihydroxy-3-methylpentanoate:NADP+ oxidoreductase (23DHMPO), EC 1.1.1.86
   (R)-2,3-Dihydroxy-3-methylpentanoate + NADP+ <=> (R)-3-Hydroxy-3-methyl-2-oxopentanoate + H+ + NADPH  (cytosol)
   Genes: Vibrio_campbellii_ATCC_BAA_1116__.RAST.CDS.3420 or Vibrio_campbellii_ATCC_BAA_1116__.RAST.CDS.2176
   MetaNetX MNXR83171

2. (S)-2-Aceto-2-hydroxybutanoate isomerase (2AHBUTI), EC 1.1.1.86, 5.4.99.3
   (S)-2-Aceto-2-hydroxybutanoate <=> (R)-3-Hydroxy-3-methyl-2-oxopentanoate  (cytosol)
   Genes: Vibrio_campbellii_ATCC_BAA_1116__.RAST.CDS.2176 or Vibrio_campbellii_ATCC_BAA_1116__.RAST.CDS.3420
   MetaNetX MNXR76597

3. (S)-2-methylbutanoyl-CoA:enzyme N6-(dihydrolipoyl)lysine S-(2-methylbutanoyl)transferase (2MEBCOADH), EC 2.3.1.168
   2-methylbutanoyl-CoA(4-) + dihydrolipoamide <=> S-(2-Methylbutanoyl)-dihydrolipoamide + CoA  (cytosol)
   Genes: Vibrio_campbellii_ATCC_BAA_1116__.RAST.CDS.4823
   MetaNetX MNXR80058

4. 3-methylbutanoyl-CoA:enzyme N6-(dihydrolipoyl)lysine (3MEBCOADH), EC 2.3.1.168
   dihydrolipoamide + Isovaleryl-CoA <=> S-(2-Methylbutanoyl)-dihydrolipoamide + CoA  (cytosol)
   Genes: Vibrio_campbellii_ATCC_BAA_1116__.RAST.CDS.4823
   MetaNetX MNXR80105

5. LPAMMBT2, EC 1.2.4.4
   2-Methyl-1-hydroxybutyl-TPP + lipoamide <=> S-(2-Methylbutanoyl)-dihydrolipoamide + Thiamine diphosphate  (cytosol)
   Genes: Vibrio_campbellii_ATCC_BAA_1116__.RAST.CDS.4821 and Vibrio_campbellii_ATCC_BAA_1116__.RAST.CDS.4822
   MetaNetX MNXR80309

6. Branched-chain alpha-keto acid dehydrogenase, E1 component, beta subunit (EC 1.2.4.4) (3MOBDC2)
   3-methyl-2-oxobutanoate + H+ + Thiamine diphosphate => 2-Methyl-1-hydroxypropyl-TPP + CO2  (cytosol)
   Genes: Vibrio_campbellii_ATCC_BAA_1116__.RAST.CDS.4822 and Vibrio_campbellii_ATCC_BAA_1116__.RAST.CDS.4821
   MetaNetX MNXR75110

7. LPAMMPT, EC 1.2.4.4
   2-Methyl-1-hydroxypropyl-TPP + lipoamide <=> S-(2-Methylpropanoyl)-dihydrolipoamide + Thiamine diphosphate  (cytosol)
   Genes: Vibrio_campbellii_ATCC_BAA_1116__.RAST.CDS.4822 and Vibrio_campbellii_ATCC_BAA_1116__.RAST.CDS.4821
   MetaNetX MNXR80306

8. 2-methylpropanoyl-coa[c]:enzyme N6-(dihydrolipoyl)lysine (DHLCOALT), EC 2.3.1.168
   dihydrolipoamide + isobutyryl-CoA(4-) <=> S-(2-Methylpropanoyl)-dihydrolipoamide + CoA  (cytosol)
   Genes: Vibrio_campbellii_ATCC_BAA_1116__.RAST.CDS.4823
   MetaNetX MNXR79575

9. 3 methyl 2 oxopentanoate decarboxylase (3MOPDC2), EC 1.2.4.4
   3-methyl-2-oxopentanoate + H+ + Thiamine diphosphate => 2-Methyl-1-hydroxybutyl-TPP + CO2  (cytosol)
   Genes: Vibrio_campbellii_ATCC_BAA_1116__.RAST.CDS.4822 and Vibrio_campbellii_ATCC_BAA_1116__.RAST.CDS.4821
   MetaNetX MNXR80308

10. 4-methyl-2-oxopentanoate decarboxylase (4MOPDC2), EC 1.2.4.4
   4-methyl-2-oxopentanoate + H+ + Thiamine diphosphate => 3-Methyl-1-hydroxybutyl-TPP + CO2  (cytosol)
   Genes: Vibrio_campbellii_ATCC_BAA_1116__.RAST.CDS.4822 and Vibrio_campbellii_ATCC_BAA_1116__.RAST.CDS.4821
   MetaNetX MNXR75112

11. LPAMMBT, EC 1.2.4.4
   3-Methyl-1-hydroxybutyl-TPP + lipoamide <=> S-(3-Methylbutanoyl)-dihydrolipoamide + Thiamine diphosphate  (cytosol)
   Genes: Vibrio_campbellii_ATCC_BAA_1116__.RAST.CDS.4822 and Vibrio_campbellii_ATCC_BAA_1116__.RAST.CDS.4821
   MetaNetX MNXR80307

12. (S)-2-Aceto-2-hydroxybutanoate pyruvate-lyase (carboxylating) (ACHBPL), EC 2.2.1.6
   2-Oxobutanoate + Hydroxy ethyl Thiamin diphosphate <=> (S)-2-Aceto-2-hydroxybutanoate + Thiamine diphosphate  (cytosol)
   Genes: (Vibrio_campbellii_ATCC_BAA_1116__.RAST.CDS.1842 or Vibrio_campbellii_ATCC_BAA_1116__.RAST.CDS.2232) and (Vibrio_campbellii_ATCC_BAA_1116__.RAST.CDS.2233 or Vibrio_campbellii_ATCC_BAA_1116__.RAST.CDS.1843)
   MetaNetX MNXR79679

13. pyruvatethiamin diphosphate acetaldehydetransferase (ACLS_a), EC 2.2.1.6
   H+ + Pyruvate + Thiamine diphosphate => CO2 + Hydroxy ethyl Thiamin diphosphate  (cytosol)
   Genes: ((Vibrio_campbellii_ATCC_BAA_1116__.RAST.CDS.1842 or Vibrio_campbellii_ATCC_BAA_1116__.RAST.CDS.2232) and (Vibrio_campbellii_ATCC_BAA_1116__.RAST.CDS.2233 or Vibrio_campbellii_ATCC_BAA_1116__.RAST.CDS.1843)) or Vibrio_campbellii_ATCC_BAA_1116__.RAST.CDS.2797
   MetaNetX MNXR73600

14. 2-Acetolactate pyruvate-lyase (carboxylating) (ACLS_b), EC 2.2.1.6
   (S)-2-Acetolactate + Thiamine diphosphate <=> Hydroxy ethyl Thiamin diphosphate + Pyruvate  (cytosol)
   Genes: (Vibrio_campbellii_ATCC_BAA_1116__.RAST.CDS.2232 or Vibrio_campbellii_ATCC_BAA_1116__.RAST.CDS.1842) and (Vibrio_campbellii_ATCC_BAA_1116__.RAST.CDS.2233 or Vibrio_campbellii_ATCC_BAA_1116__.RAST.CDS.1843)
   MetaNetX MNXR70454

15. Valine-pyruvate aminotransferase, reversible (VPAMTr), EC 2.6.1.66
   Pyruvate + L-valine <=> 3-methyl-2-oxobutanoate + L-alanine  (cytosol)
   Genes: Vibrio_campbellii_ATCC_BAA_1116__.RAST.CDS.2197
   MetaNetX MNXR5342

16. 3-methyl-2-oxobutanoate synthase (3MOBS), EC 2.3.3.13, 4.1.3.12
   3-Carboxy-3-hydroxy-4-methylpentanoate + CoA + H+ <=> 3-methyl-2-oxobutanoate + Acetyl-CoA + H2O  (cytosol)
   Genes: Vibrio_campbellii_ATCC_BAA_1116__.RAST.CDS.1851
   MetaNetX MNXR3135

17. Valine Transaminase (VALTA), EC 2.6.1.42, 2.6.1.6
   2-Oxoglutarate + L-valine <=> 3-methyl-2-oxobutanoate + L-glutamate  (cytosol)
   Genes: Vibrio_campbellii_ATCC_BAA_1116__.RAST.CDS.2231
   KEGG R01214; MetaNetX MNXR96230

18. Isoleucine Transaminase (ILETA), EC 2.6.1.42
   2-Oxoglutarate + L-isoleucine <=> 3-methyl-2-oxopentanoate + L-glutamate  (cytosol)
   Genes: Vibrio_campbellii_ATCC_BAA_1116__.RAST.CDS.2231
   Rhea 24804; KEGG R02199; MetaNetX MNXR96228

19. Leucine Transaminase (LEUTA), EC 2.6.1.42, 2.6.1.6, 2.6.1.67
   2-Oxoglutarate + L-leucine <=> 4-methyl-2-oxopentanoate + L-glutamate  (cytosol)
   Genes: Vibrio_campbellii_ATCC_BAA_1116__.RAST.CDS.2231
   Rhea 18324; KEGG R01090; MetaNetX MNXR96229

20. Lipoamide synthase (LPAMS), EC 1.2.4.1
   S-Acetyldihydrolipoamide + Thiamine diphosphate => Hydroxy ethyl Thiamin diphosphate + lipoamide  (cytosol)
   Genes: Vibrio_campbellii_ATCC_BAA_1116__.RAST.CDS.2797
   MetaNetX MNXR79609

21. (S)-2-methylbutanoyl-coa[c]:acceptor 2,3-oxidoreductase (2MECOAOX), EC 1.3.8.1, 1.3.8.7, 1.3.99.12
   2-methylbutanoyl-CoA(4-) + FAD <=> 2-methylcrotonoyl-CoA(4-) + FADH2  (cytosol)
   Genes: Vibrio_campbellii_ATCC_BAA_1116__.RAST.CDS.4884
   MetaNetX MNXR81481

22. (S)-2-methylbutanoyl-CoA:oxygen 2,3-oxidoreductase (ACOAD20), EC 1.3.8.1
   2 2-methylbutanoyl-CoA(4-) + O2 => 2 2-methylcrotonoyl-CoA(4-) + 2 H2O  (cytosol)
   Genes: Vibrio_campbellii_ATCC_BAA_1116__.RAST.CDS.70 or Vibrio_campbellii_ATCC_BAA_1116__.RAST.CDS.3045
   MetaNetX MNXR79601

23. 3-Methylbutanoyl-CoA:(acceptor) 2,3-oxidoreductase (ACOAD8), EC 1.3.8.4
   FAD + Isovaleryl-CoA <=> 3-methylbut-2-enoyl-CoA(4-) + FADH2  (cytosol)
   Genes: Vibrio_campbellii_ATCC_BAA_1116__.RAST.CDS.4888
   MetaNetX MNXR81484

24. Methylcrotonyl-CoA carboxylase (MCCCr), EC 6.4.1.4
   3-methylbut-2-enoyl-CoA(4-) + ATP + Bicarbonate <=> trans-3-methylglutaconyl-CoA(5-) + ADP + H+ + phosphate  (cytosol)
   Genes: unknown gene and Vibrio_campbellii_ATCC_BAA_1116__.RAST.CDS.4889
   MetaNetX MNXR3438

25. (S)-3-Hydroxy-3-methylglutaryl-CoA hydro-lyase (MGCOAH), EC 4.2.1.18
   Hydroxymethylglutaryl-CoA <=> trans-3-methylglutaconyl-CoA(5-) + H2O  (cytosol)
   Genes: Vibrio_campbellii_ATCC_BAA_1116__.RAST.CDS.4890
   MetaNetX MNXR3519

26. acyl-CoA dehydrogenase (Isobutiryl-CoA) (ACOADH2), EC 1.3.8.1
   2 isobutyryl-CoA(4-) + O2 => 2 2-Methylprop-2-enoyl-CoA + 2 H2O  (cytosol)
   Genes: Vibrio_campbellii_ATCC_BAA_1116__.RAST.CDS.3045
   MetaNetX MNXR428

27. 2-Methylpropanoyl-coa[c]:(acceptor) 2,3-oxidoreductase (IBCOAMPO), EC 1.3.8.1, 1.3.8.7, 1.3.99.12
   FAD + isobutyryl-CoA(4-) <=> 2-Methylprop-2-enoyl-CoA + FADH2  (cytosol)
   Genes: Vibrio_campbellii_ATCC_BAA_1116__.RAST.CDS.4884
   MetaNetX MNXR81485

28. dihydroxy-acid dehydratase (2,3-dihydroxy-3-methylbutanoate) (DHAD1), EC 4.2.1.9
   (R)-2,3-Dihydroxy-3-methylbutanoate => 3-methyl-2-oxobutanoate + H2O  (cytosol)
   Genes: Vibrio_campbellii_ATCC_BAA_1116__.RAST.CDS.2230
   MetaNetX MNXR68691

29. Dihydroxy-acid dehydratase (2,3-dihydroxy-3-methylpentanoate) (DHAD2), EC 4.2.1.9
   (R)-2,3-Dihydroxy-3-methylpentanoate => 3-methyl-2-oxopentanoate + H2O  (cytosol)
   Genes: Vibrio_campbellii_ATCC_BAA_1116__.RAST.CDS.2230
   MetaNetX MNXR79704

30. 3 hydroxyisobutyrate dehydrogenase (HIBD), EC 1.1.1.31
   3-hydroxy-2-methylpropanoate + NAD+ => 2-methyl-3-oxopropanoate + H+ + NADH  (cytosol)
   Genes: Vibrio_campbellii_ATCC_BAA_1116__.RAST.CDS.4881 or (Vibrio_campbellii_ATCC_BAA_1116__.RAST.CDS.3130 or Vibrio_campbellii_ATCC_BAA_1116__.RAST.CDS.2184)
   MetaNetX MNXR2960

31. methylmalonate-semialdehyde dehydrogenase (MMSAD1), EC 1.2.1.27
   2-methyl-3-oxopropanoate + CoA + NAD+ => CO2 + NADH + Propanoyl-CoA  (cytosol)
   Genes: Vibrio_campbellii_ATCC_BAA_1116__.RAST.CDS.4885
   MetaNetX MNXR3609

32. 3-isopropylmalate dehydrogenase (EC 1.1.1.85) (IPMDr)
   3-Carboxy-2-hydroxy-4-methylpentanoate + NAD+ <=> 3-Carboxy-4-methyl-2-oxopentanoate + H+ + NADH  (cytosol)
   Genes: Vibrio_campbellii_ATCC_BAA_1116__.RAST.CDS.1852
   MetaNetX MNXR3132

33. 3-isopropylmalate dehydratase (IPPMIa), EC 4.2.1.33
   3-Carboxy-2-hydroxy-4-methylpentanoate <=> 2-Isopropylmaleate + H2O  (cytosol)
   Genes: Vibrio_campbellii_ATCC_BAA_1116__.RAST.CDS.1854 or Vibrio_campbellii_ATCC_BAA_1116__.RAST.CDS.1853 or (Vibrio_campbellii_ATCC_BAA_1116__.RAST.CDS.1854 and Vibrio_campbellii_ATCC_BAA_1116__.RAST.CDS.1853)
   MetaNetX MNXR3134

34. 2-isopropylmalate hydratase (IPPMIb), EC 4.2.1.33
   2-Isopropylmaleate + H2O <=> 3-Carboxy-3-hydroxy-4-methylpentanoate  (cytosol)
   Genes: Vibrio_campbellii_ATCC_BAA_1116__.RAST.CDS.1854 or Vibrio_campbellii_ATCC_BAA_1116__.RAST.CDS.1853 or (Vibrio_campbellii_ATCC_BAA_1116__.RAST.CDS.1853 and Vibrio_campbellii_ATCC_BAA_1116__.RAST.CDS.1854)
   MetaNetX MNXR3133

35. ketol-acid reductoisomerase (2,3-dihydroxy-3-methylbutanoate) (KARA1), EC 1.1.1.86
   (R)-2,3-Dihydroxy-3-methylbutanoate + NADP+ <=> (S)-2-Acetolactate + H+ + NADPH  (cytosol)
   Genes: Vibrio_campbellii_ATCC_BAA_1116__.RAST.CDS.3420 or Vibrio_campbellii_ATCC_BAA_1116__.RAST.CDS.2176
   MetaNetX MNXR69294

36. (S)-2-Acetolactate isomerase (ALACI), EC 5.4.99.3, 1.1.1.86
   (S)-2-Acetolactate <=> 2-Oxo-3-hydroxyisovalerate  (cytosol)
   Genes: Vibrio_campbellii_ATCC_BAA_1116__.RAST.CDS.2176 or Vibrio_campbellii_ATCC_BAA_1116__.RAST.CDS.3420
   MetaNetX MNXR74397

37. ketol-acid reductoisomerase (2,3-dihydroxy-3-methylbutanoate) (KARA3), EC 1.1.1.86
   (R)-2,3-Dihydroxy-3-methylbutanoate + NADP+ <=> 2-Oxo-3-hydroxyisovalerate + H+ + NADPH  (cytosol)
   Genes: Vibrio_campbellii_ATCC_BAA_1116__.RAST.CDS.2176 or Vibrio_campbellii_ATCC_BAA_1116__.RAST.CDS.3420
   MetaNetX MNXR74267

38. 2-Methylacetyl-CoA thiolase (MACCOAT), EC 2.3.1.16
   2-methylacetoacetyl-CoA(4-) + CoA => Acetyl-CoA + Propanoyl-CoA  (cytosol)
   Genes: Vibrio_campbellii_ATCC_BAA_1116__.RAST.CDS.4886 or (Vibrio_campbellii_ATCC_BAA_1116__.RAST.CDS.3129 or Vibrio_campbellii_ATCC_BAA_1116__.RAST.CDS.2185 or Vibrio_campbellii_ATCC_BAA_1116__.RAST.CDS.1073)
   MetaNetX MNXR342

39. methylmalonate-semialdehyde dehydrogenase (malonic semialdehyde) (MMSAD3), EC 1.2.1.27
   CoA + 3-oxopropanoate + NAD+ => Acetyl-CoA + CO2 + NADH  (cytosol)
   Genes: Vibrio_campbellii_ATCC_BAA_1116__.RAST.CDS.4885
   MetaNetX MNXR3607